Dimethylallyl diphosphate biosynthesis in Gossypium trilobum

Class: Isoprenoid biosynthesis. Proteins placed by automatic annotation (unreviewed entries).

Sub-pathway: dimethylallyl diphosphate from isopentenyl diphosphate
Step 1 of 1: isopentenyl-diphosphate Delta-isomerase (EC 5.3.3.2). Genes: Gotri_013650 (A0A7J9DU66)
  isopentenyl diphosphate = dimethylallyl diphosphate [RHEA:23284]
